Lipid metabolism > lipid A biosynthesis > UDP-3-O-(3-hydroxymyristoyl)glucosamine N-acyltransferase (LpxD)
Digitaria exilis, MapMan bin assignment (PLAZA 5.0)

Identifier: 5.6.3
Parent bin: Lipid metabolism > lipid A biosynthesis

Genes assigned to this bin (2):
- Dexi2A01G0011930
- Dexi2B01G0011220
